L-proline biosynthesis in Halarchaeum rubridurum

Class: Amino-acid biosynthesis. Proteins placed by automatic annotation (unreviewed entries).

Sub-pathway: L-glutamate 5-semialdehyde from L-glutamate
Step 1 of 2: glutamate 5-kinase (EC 2.7.2.11). Genes: proB (GCM10009017_17160, A0A830FZC0)
  L-glutamate + ATP = L-glutamyl 5-phosphate + ADP [RHEA:14877]
Step 2 of 2: glutamate-5-semialdehyde dehydrogenase (EC 1.2.1.41). Genes: proA (GCM10009017_17170, A0A830FWF4)
  L-glutamate 5-semialdehyde + phosphate + NADP(+) = L-glutamyl 5-phosphate + NADPH + H(+) [RHEA:19541]
